L-ascorbate biosynthesis in Thiemannella venezuelensis

Class: Cofactor biosynthesis. Proteins placed by automatic annotation (unreviewed entries).

Other members. Genes: FHS22_003547 (A0A841D5N8)
